Pool reactions in Pan paniscus (part 2 of 2)
Subsystem of 9597 (GEMsforTrophicLevels), a genome-scale metabolic model of Pan paniscus. It holds 49 reactions and 19 genes.

33. HMR_0558
   0.0005 1-acylglycerol-3P-10,13,16,19-doco + 0.0005 1-acylglycerol-3P-10,13,16-docosa + 0.0005 1-acylglycerol-3P-10-heptade + 0.0005 1-acylglycerol-3P-11,14,17-eico + 0.0005 1-acylglycerol-3P-11,14-eicosa + 0.0005 1-acylglycerol-3P-11-docose + 0.0005 1-acylglycerol-3P-11-eico + 0.0005 1-acylglycerol-3P-12,15,18,21-tetra + 0.0005 1-acylglycerol-3P-13,16,19-doco + 0.0005 1-acylglycerol-3P-13,16-docosa + 0.0005 1-acylglycerol-3P-13-docose + 0.0005 1-acylglycerol-3P-13-eicose + 0.0005 1-acylglycerol-3P-13-octade + 0.0005 1-acylglycerol-3P-15-tetra + 0.0931 1-acylglycerol-3P-4,7,10,13,16,19-doco + 0.0055 1-acylglycerol-3P-4,7,10,13,16-docosa + 0.0286 1-acylglycerol-3P-5,8,11,14,17-eico + 0.0005 1-acylglycerol-3P-5,8,11-eico + 0.0005 1-acylglycerol-3P-5-tetrade + 0.0005 1-acylglycerol-3P-6,9,12,15,18,21-tetra + 0.0005 1-acylglycerol-3P-6,9,12,15,18-tetraco + 0.0025 1-acylglycerol-3P-6,9,12,15-octa + 0.0005 1-acylglycerol-3P-6,9-octa + 0.0329 1-acylglycerol-3P-7,10,13,16,19-docosa + 0.0043 1-acylglycerol-3P-7,10,13,16-docosa + 0.0058 1-acylglycerol-3P-7-hexade + 0.0005 1-acylglycerol-3P-7-octade + 0.0005 1-acylglycerol-3P-7-tetrade + 0.0174 1-acylglycerol-3P-8,11,14,17-eico + 0.0005 1-acylglycerol-3P-8,11-eico + 0.0005 1-acylglycerol-3P-9,12,15,18,21-tetra + 0.0005 1-acylglycerol-3P-9,12,15,18-tetraco + 0.0005 1-acylglycerol-3P-9-eicose + 0.0005 1-acylglycerol-3P-9-heptade + 0.0005 1-acylglycerol-3P-9-octade + 0.0005 1-acylglycerol-3P-9-tetrade + 0.2005 1-acylglycerol-3P-arach + 0.0131 1-acylglycerol-3P-cis-vac + 0.0089 1-acylglycerol-3P-dihomo-gamma + 0.0005 1-acylglycerol-3P-docosa + 0.0005 1-acylglycerol-3P-eico + 0.0011 1-acylglycerol-3P-gamma-lin + 0.0005 1-acylglycerol-3P-heneico + 0.0005 1-acylglycerol-3P-heptade + 0.0005 1-acylglycerol-3P-hexacosa + 0.0005 1-acylglycerol-3P-hexecose + 0.0005 1-acylglycerol-3P-laur + 0.0177 1-acylglycerol-3P-lin + 0.0035 1-acylglycerol-3P-linolen + 0.0055 1-acylglycerol-3P-myrist + 0.0005 1-acylglycerol-3P-nanode + 0.0323 1-acylglycerol-3P-ol + 0.0337 1-acylglycerol-3P-palm + 0.0005 1-acylglycerol-3P-palmn + 0.0005 1-acylglycerol-3P-pentade + 0.4731 1-acylglycerol-3P-stea + 0.0005 1-acylglycerol-3P-tetraco + 0.0005 1-acylglycerol-3P-trico + 0.0005 1-acylglycerol-3P-tridec -> 1-acylglycerol-3P-LD-PS pool (liver tissue)  (cytosol)
   Evidence: PMID 16137926

34. HMR_0559
   0.0005 1-acylglycerol-3P-10,13,16,19-doco + 0.0005 1-acylglycerol-3P-10,13,16-docosa + 0.0005 1-acylglycerol-3P-10-heptade + 0.0005 1-acylglycerol-3P-11,14,17-eico + 0.0005 1-acylglycerol-3P-11,14-eicosa + 0.0005 1-acylglycerol-3P-11-docose + 0.0005 1-acylglycerol-3P-11-eico + 0.0005 1-acylglycerol-3P-12,15,18,21-tetra + 0.0005 1-acylglycerol-3P-13,16,19-doco + 0.0005 1-acylglycerol-3P-13,16-docosa + 0.0005 1-acylglycerol-3P-13-docose + 0.0005 1-acylglycerol-3P-13-eicose + 0.0005 1-acylglycerol-3P-13-octade + 0.0005 1-acylglycerol-3P-15-tetra + 0.0269 1-acylglycerol-3P-4,7,10,13,16,19-doco + 0.0124 1-acylglycerol-3P-4,7,10,13,16-docosa + 0.0043 1-acylglycerol-3P-5,8,11,14,17-eico + 0.0005 1-acylglycerol-3P-5,8,11-eico + 0.0005 1-acylglycerol-3P-5-tetrade + 0.0005 1-acylglycerol-3P-6,9,12,15,18,21-tetra + 0.0005 1-acylglycerol-3P-6,9,12,15,18-tetraco + 0.0027 1-acylglycerol-3P-6,9,12,15-octa + 0.0005 1-acylglycerol-3P-6,9-octa + 0.0101 1-acylglycerol-3P-7,10,13,16,19-docosa + 0.0031 1-acylglycerol-3P-7,10,13,16-docosa + 0.0053 1-acylglycerol-3P-7-hexade + 0.0005 1-acylglycerol-3P-7-octade + 0.0005 1-acylglycerol-3P-7-tetrade + 0.0179 1-acylglycerol-3P-8,11,14,17-eico + 0.0005 1-acylglycerol-3P-8,11-eico + 0.0005 1-acylglycerol-3P-9,12,15,18,21-tetra + 0.0005 1-acylglycerol-3P-9,12,15,18-tetraco + 0.0005 1-acylglycerol-3P-9-eicose + 0.0005 1-acylglycerol-3P-9-heptade + 0.0005 1-acylglycerol-3P-9-octade + 0.0005 1-acylglycerol-3P-9-tetrade + 0.2118 1-acylglycerol-3P-arach + 0.0266 1-acylglycerol-3P-cis-vac + 0.0228 1-acylglycerol-3P-dihomo-gamma + 0.0005 1-acylglycerol-3P-docosa + 0.0005 1-acylglycerol-3P-eico + 0.0012 1-acylglycerol-3P-gamma-lin + 0.0005 1-acylglycerol-3P-heneico + 0.0005 1-acylglycerol-3P-heptade + 0.0005 1-acylglycerol-3P-hexacosa + 0.0005 1-acylglycerol-3P-hexecose + 0.0005 1-acylglycerol-3P-laur + 0.0678 1-acylglycerol-3P-lin + 0.0019 1-acylglycerol-3P-linolen + 0.0056 1-acylglycerol-3P-myrist + 0.0005 1-acylglycerol-3P-nanode + 0.136 1-acylglycerol-3P-ol + 0.0678 1-acylglycerol-3P-palm + 0.0005 1-acylglycerol-3P-palmn + 0.0005 1-acylglycerol-3P-pentade + 0.3553 1-acylglycerol-3P-stea + 0.0005 1-acylglycerol-3P-tetraco + 0.0005 1-acylglycerol-3P-trico + 0.0005 1-acylglycerol-3P-tridec -> 1-acylglycerol-3P-LD-PI pool (liver tissue)  (cytosol)
   Evidence: PMID 16137927

35. HMR_0560
   0.002 1-acylglycerol-3P-10,13,16,19-doco + 0.002 1-acylglycerol-3P-10,13,16-docosa + 0.002 1-acylglycerol-3P-10-heptade + 0.002 1-acylglycerol-3P-11,14,17-eico + 0.002 1-acylglycerol-3P-11,14-eicosa + 0.002 1-acylglycerol-3P-11-docose + 0.002 1-acylglycerol-3P-11-eico + 0.002 1-acylglycerol-3P-12,15,18,21-tetra + 0.002 1-acylglycerol-3P-13,16,19-doco + 0.002 1-acylglycerol-3P-13,16-docosa + 0.002 1-acylglycerol-3P-13-docose + 0.002 1-acylglycerol-3P-13-eicose + 0.002 1-acylglycerol-3P-13-octade + 0.002 1-acylglycerol-3P-15-tetra + 0.003 1-acylglycerol-3P-4,7,10,13,16,19-doco + 0.002 1-acylglycerol-3P-4,7,10,13,16-docosa + 0.0068 1-acylglycerol-3P-5,8,11,14,17-eico + 0.002 1-acylglycerol-3P-5,8,11-eico + 0.002 1-acylglycerol-3P-5-tetrade + 0.002 1-acylglycerol-3P-6,9,12,15,18,21-tetra + 0.002 1-acylglycerol-3P-6,9,12,15,18-tetraco + 0.002 1-acylglycerol-3P-6,9,12,15-octa + 0.002 1-acylglycerol-3P-6,9-octa + 0.002 1-acylglycerol-3P-7,10,13,16,19-docosa + 0.002 1-acylglycerol-3P-7,10,13,16-docosa + 0.0358 1-acylglycerol-3P-7-hexade + 0.002 1-acylglycerol-3P-7-octade + 0.002 1-acylglycerol-3P-7-tetrade + 0.002 1-acylglycerol-3P-8,11,14,17-eico + 0.002 1-acylglycerol-3P-8,11-eico + 0.002 1-acylglycerol-3P-9,12,15,18,21-tetra + 0.002 1-acylglycerol-3P-9,12,15,18-tetraco + 0.002 1-acylglycerol-3P-9-eicose + 0.002 1-acylglycerol-3P-9-heptade + 0.002 1-acylglycerol-3P-9-octade + 0.002 1-acylglycerol-3P-9-tetrade + 0.0136 1-acylglycerol-3P-arach + 0.0453 1-acylglycerol-3P-cis-vac + 0.002 1-acylglycerol-3P-dihomo-gamma + 0.002 1-acylglycerol-3P-docosa + 0.002 1-acylglycerol-3P-eico + 0.002 1-acylglycerol-3P-gamma-lin + 0.002 1-acylglycerol-3P-heneico + 0.002 1-acylglycerol-3P-heptade + 0.002 1-acylglycerol-3P-hexacosa + 0.002 1-acylglycerol-3P-hexecose + 0.002 1-acylglycerol-3P-laur + 0.025 1-acylglycerol-3P-lin + 0.0075 1-acylglycerol-3P-linolen + 0.011 1-acylglycerol-3P-myrist + 0.002 1-acylglycerol-3P-nanode + 0.061 1-acylglycerol-3P-ol + 0.557 1-acylglycerol-3P-palm + 0.002 1-acylglycerol-3P-palmn + 0.002 1-acylglycerol-3P-pentade + 0.138 1-acylglycerol-3P-stea + 0.002 1-acylglycerol-3P-tetraco + 0.002 1-acylglycerol-3P-trico + 0.002 1-acylglycerol-3P-tridec -> 1-acylglycerol-3P-LD-SM pool (liver tissue)  (cytosol)
   Evidence: PMID 16137928

36. HMR_0561
   0.0001 1-acylglycerol-3P-10,13,16,19-doco + 0.0001 1-acylglycerol-3P-10,13,16-docosa + 0.0001 1-acylglycerol-3P-10-heptade + 0.0001 1-acylglycerol-3P-11,14,17-eico + 0.0001 1-acylglycerol-3P-11,14-eicosa + 0.0001 1-acylglycerol-3P-11-docose + 0.0001 1-acylglycerol-3P-11-eico + 0.0001 1-acylglycerol-3P-12,15,18,21-tetra + 0.0001 1-acylglycerol-3P-13,16,19-doco + 0.0001 1-acylglycerol-3P-13,16-docosa + 0.0001 1-acylglycerol-3P-13-docose + 0.0001 1-acylglycerol-3P-13-eicose + 0.0001 1-acylglycerol-3P-13-octade + 0.0001 1-acylglycerol-3P-15-tetra + 0.0081 1-acylglycerol-3P-4,7,10,13,16,19-doco + 0.0016 1-acylglycerol-3P-4,7,10,13,16-docosa + 0.0003 1-acylglycerol-3P-5,8,11,14,17-eico + 0.0001 1-acylglycerol-3P-5,8,11-eico + 0.0001 1-acylglycerol-3P-5-tetrade + 0.0001 1-acylglycerol-3P-6,9,12,15,18,21-tetra + 0.0001 1-acylglycerol-3P-6,9,12,15,18-tetraco + 0.0025 1-acylglycerol-3P-6,9,12,15-octa + 0.0001 1-acylglycerol-3P-6,9-octa + 0.0018 1-acylglycerol-3P-7,10,13,16,19-docosa + 0.0032 1-acylglycerol-3P-7,10,13,16-docosa + 0.0229 1-acylglycerol-3P-7-hexade + 0.0001 1-acylglycerol-3P-7-octade + 0.0001 1-acylglycerol-3P-7-tetrade + 0.0001 1-acylglycerol-3P-8,11,14,17-eico + 0.0001 1-acylglycerol-3P-8,11-eico + 0.0001 1-acylglycerol-3P-9,12,15,18,21-tetra + 0.0001 1-acylglycerol-3P-9,12,15,18-tetraco + 0.0001 1-acylglycerol-3P-9-eicose + 0.0001 1-acylglycerol-3P-9-heptade + 0.0001 1-acylglycerol-3P-9-octade + 0.0001 1-acylglycerol-3P-9-tetrade + 0.0521 1-acylglycerol-3P-arach + 0.0217 1-acylglycerol-3P-cis-vac + 0.0023 1-acylglycerol-3P-dihomo-gamma + 0.0001 1-acylglycerol-3P-docosa + 0.0001 1-acylglycerol-3P-eico + 0.003 1-acylglycerol-3P-gamma-lin + 0.0001 1-acylglycerol-3P-heneico + 0.0001 1-acylglycerol-3P-heptade + 0.0001 1-acylglycerol-3P-hexacosa + 0.0001 1-acylglycerol-3P-hexecose + 0.0001 1-acylglycerol-3P-laur + 0.281 1-acylglycerol-3P-lin + 0.0119 1-acylglycerol-3P-linolen + 0.0024 1-acylglycerol-3P-myrist + 0.0001 1-acylglycerol-3P-nanode + 0.4226 1-acylglycerol-3P-ol + 0.12 1-acylglycerol-3P-palm + 0.0001 1-acylglycerol-3P-palmn + 0.0001 1-acylglycerol-3P-pentade + 0.0384 1-acylglycerol-3P-stea + 0.0001 1-acylglycerol-3P-tetraco + 0.0001 1-acylglycerol-3P-trico + 0.0001 1-acylglycerol-3P-tridec -> 1-acylglycerol-3P-bile-PC pool  (cytosol)
   Evidence: PMID 3111757

37. acyl-CoA pool formation and breakdown (HMR_10036)
   acyl-CoA pool <-> 0.0004 (10Z)-heptadecenoyl-CoA + 0.0004 (11Z)-docosenoyl-CoA + 0.0004 (11Z)-eicosenoyl-CoA + 0.0004 (11Z,14Z)-eicosadienoyl-CoA + 0.0004 (11Z,14Z,17Z)-eicosatrienoyl-CoA + 0.0004 (13Z)-docosenoyl-CoA + 0.0004 (13Z)-eicosenoyl-CoA + 0.0004 (13Z)-octadecenoyl-CoA + 0.0004 (13Z,16Z)-docosadienoyl-CoA + 0.0004 (15Z)-tetracosenoyl-CoA + 0.0038 (4Z,7Z,10Z,13Z,16Z)-docosapentaenoyl-CoA + 0.0278 (4Z,7Z,10Z,13Z,16Z,19Z)-docosahexaenoyl-CoA + 0.0004 (5Z,8Z,11Z)-eicosatrienoyl-CoA + 0.0116 (5Z,8Z,11Z,14Z,17Z)-eicosapentaenoyl-CoA + 0.0004 (6Z,9Z)-octadecadienoyl-CoA + 0.0025 (6Z,9Z,12Z,15Z)-octadecatetraenoyl-CoA + 0.0004 (6Z,9Z,12Z,15Z,18Z)-tetracosapentaenoyl-CoA + 0.0004 (6Z,9Z,12Z,15Z,18Z,21Z)-tetracosahexaenoyl-CoA + 0.0004 (7Z)-octadecenoyl-CoA + 0.0004 (7Z)-tetradecenoyl-CoA + 0.0014 (7Z,10Z,13Z,16Z)-docosatetraenoyl-CoA + 0.0059 (7Z,10Z,13Z,16Z,19Z)-docosapentaenoyl-CoA + 0.0004 (8Z,11Z)-eicosadienoyl-CoA + 0.0115 (8Z,11Z,14Z,17Z)-eicosatetraenoyl-CoA + 0.0004 (9E)-octadecenoyl-CoA + 0.0004 (9E)-tetradecenoyl-CoA + 0.0004 (9Z,12Z,15Z,18Z)-tetracosatetraenoyl-CoA + 0.0004 (9Z,12Z,15Z,18Z,21Z)-tetracosapentaenoyl-CoA + 0.0004 10,13,16,19-docosatetraenoyl-CoA + 0.0004 10,13,16-docosatrienoyl-CoA + 0.0004 12,15,18,21-tetracosatetraenoyl-CoA + 0.0004 13,16,19-docosatrienoyl-CoA + 0.0004 5-tetradecenoyl-CoA + 0.0004 7-hexadecenoyl-CoA + 0.0004 9-eicosenoyl-CoA + 0.0004 9-heptadecenoyl-CoA + 0.1083 arachidonyl-CoA + 0.025 cis-vaccenoyl-CoA + 0.0215 dihomo-gamma-linolenoyl-CoA + 0.0004 docosanoyl-CoA + 0.0004 eicosanoyl-CoA + 0.0029 gamma-linolenoyl-CoA + 0.0004 heneicosanoyl-CoA + 0.0004 heptadecanoyl-CoA + 0.0004 hexacosanoyl-CoA + 0.0004 hexacosenoyl-CoA + 0.0004 lauroyl-CoA + 0.0084 linolenoyl-CoA + 0.1915 linoleoyl-CoA + 0.0133 myristoyl-CoA + 0.0004 nonadecanoyl-CoA + 0.1545 oleoyl-CoA + 0.0219 palmitoleoyl-CoA + 0.222 palmitoyl-CoA + 0.0004 pentadecanoyl-CoA + 0.1498 stearoyl-CoA + 0.0004 tetracosanoyl-CoA + 0.0004 tricosanoyl-CoA + 0.0004 tridecanoyl-CoA  (cytosol)

38. HMR_0545
   0.0001 (10Z)-heptadecenoyl-CoA + 0.0001 (11Z)-docosenoyl-CoA + 0.0001 (11Z)-eicosenoyl-CoA + 0.0001 (11Z,14Z)-eicosadienoyl-CoA + 0.0001 (11Z,14Z,17Z)-eicosatrienoyl-CoA + 0.0001 (13Z)-docosenoyl-CoA + 0.0001 (13Z)-eicosenoyl-CoA + 0.0001 (13Z)-octadecenoyl-CoA + 0.0001 (13Z,16Z)-docosadienoyl-CoA + 0.0001 (15Z)-tetracosenoyl-CoA + 0.0008 (4Z,7Z,10Z,13Z,16Z)-docosapentaenoyl-CoA + 0.0268 (4Z,7Z,10Z,13Z,16Z,19Z)-docosahexaenoyl-CoA + 0.0001 (5Z,8Z,11Z)-eicosatrienoyl-CoA + 0.0068 (5Z,8Z,11Z,14Z,17Z)-eicosapentaenoyl-CoA + 0.0001 (6Z,9Z)-octadecadienoyl-CoA + 0.0024 (6Z,9Z,12Z,15Z)-octadecatetraenoyl-CoA + 0.0001 (6Z,9Z,12Z,15Z,18Z)-tetracosapentaenoyl-CoA + 0.0001 (6Z,9Z,12Z,15Z,18Z,21Z)-tetracosahexaenoyl-CoA + 0.0001 (7Z)-octadecenoyl-CoA + 0.0001 (7Z)-tetradecenoyl-CoA + 0.0008 (7Z,10Z,13Z,16Z)-docosatetraenoyl-CoA + 0.0053 (7Z,10Z,13Z,16Z,19Z)-docosapentaenoyl-CoA + 0.0001 (8Z,11Z)-eicosadienoyl-CoA + 0.0001 (8Z,11Z,14Z,17Z)-eicosatetraenoyl-CoA + 0.0001 (9E)-octadecenoyl-CoA + 0.0001 (9E)-tetradecenoyl-CoA + 0.0001 (9Z,12Z,15Z,18Z)-tetracosatetraenoyl-CoA + 0.0001 (9Z,12Z,15Z,18Z,21Z)-tetracosapentaenoyl-CoA + 0.0001 10,13,16,19-docosatetraenoyl-CoA + 0.0001 10,13,16-docosatrienoyl-CoA + 0.0001 12,15,18,21-tetracosatetraenoyl-CoA + 0.0001 13,16,19-docosatrienoyl-CoA + 0.0001 5-tetradecenoyl-CoA + 0.0288 7-hexadecenoyl-CoA + 0.0001 9-eicosenoyl-CoA + 0.0001 9-heptadecenoyl-CoA + 0.0544 arachidonyl-CoA + 0.0241 cis-vaccenoyl-CoA + 0.0091 dihomo-gamma-linolenoyl-CoA + 0.0001 docosanoyl-CoA + 0.0001 eicosanoyl-CoA + 0.0048 gamma-linolenoyl-CoA + 0.0001 heneicosanoyl-CoA + 0.0001 heptadecanoyl-CoA + 0.0001 hexacosanoyl-CoA + 0.0001 hexacosenoyl-CoA + 0.0001 lauroyl-CoA + 0.0031 linolenoyl-CoA + 0.16 linoleoyl-CoA + 0.0174 myristoyl-CoA + 0.0001 nonadecanoyl-CoA + 0.2632 oleoyl-CoA + 0.0001 palmitoleoyl-CoA + 0.27 palmitoyl-CoA + 0.0001 pentadecanoyl-CoA + 0.118 stearoyl-CoA + 0.0001 tetracosanoyl-CoA + 0.0001 tricosanoyl-CoA + 0.0001 tridecanoyl-CoA -> acyl-CoA-CL pool (liver tissue)  (cytosol)
   Evidence: PMID 1550861

39. HMR_0546
   0.0001 (10Z)-heptadecenoyl-CoA + 0.0001 (11Z)-docosenoyl-CoA + 0.0001 (11Z)-eicosenoyl-CoA + 0.0001 (11Z,14Z)-eicosadienoyl-CoA + 0.0001 (11Z,14Z,17Z)-eicosatrienoyl-CoA + 0.0001 (13Z)-docosenoyl-CoA + 0.0001 (13Z)-eicosenoyl-CoA + 0.0001 (13Z)-octadecenoyl-CoA + 0.0001 (13Z,16Z)-docosadienoyl-CoA + 0.0001 (15Z)-tetracosenoyl-CoA + 0.0016 (4Z,7Z,10Z,13Z,16Z)-docosapentaenoyl-CoA + 0.0081 (4Z,7Z,10Z,13Z,16Z,19Z)-docosahexaenoyl-CoA + 0.0001 (5Z,8Z,11Z)-eicosatrienoyl-CoA + 0.0003 (5Z,8Z,11Z,14Z,17Z)-eicosapentaenoyl-CoA + 0.0001 (6Z,9Z)-octadecadienoyl-CoA + 0.0025 (6Z,9Z,12Z,15Z)-octadecatetraenoyl-CoA + 0.0001 (6Z,9Z,12Z,15Z,18Z)-tetracosapentaenoyl-CoA + 0.0001 (6Z,9Z,12Z,15Z,18Z,21Z)-tetracosahexaenoyl-CoA + 0.0001 (7Z)-octadecenoyl-CoA + 0.0001 (7Z)-tetradecenoyl-CoA + 0.0032 (7Z,10Z,13Z,16Z)-docosatetraenoyl-CoA + 0.0018 (7Z,10Z,13Z,16Z,19Z)-docosapentaenoyl-CoA + 0.0001 (8Z,11Z)-eicosadienoyl-CoA + 0.0001 (8Z,11Z,14Z,17Z)-eicosatetraenoyl-CoA + 0.0001 (9E)-octadecenoyl-CoA + 0.0001 (9E)-tetradecenoyl-CoA + 0.0001 (9Z,12Z,15Z,18Z)-tetracosatetraenoyl-CoA + 0.0001 (9Z,12Z,15Z,18Z,21Z)-tetracosapentaenoyl-CoA + 0.0001 10,13,16,19-docosatetraenoyl-CoA + 0.0001 10,13,16-docosatrienoyl-CoA + 0.0001 12,15,18,21-tetracosatetraenoyl-CoA + 0.0001 13,16,19-docosatrienoyl-CoA + 0.0001 5-tetradecenoyl-CoA + 0.0229 7-hexadecenoyl-CoA + 0.0001 9-eicosenoyl-CoA + 0.0001 9-heptadecenoyl-CoA + 0.0521 arachidonyl-CoA + 0.0217 cis-vaccenoyl-CoA + 0.0023 dihomo-gamma-linolenoyl-CoA + 0.0001 docosanoyl-CoA + 0.0001 eicosanoyl-CoA + 0.003 gamma-linolenoyl-CoA + 0.0001 heneicosanoyl-CoA + 0.0001 heptadecanoyl-CoA + 0.0001 hexacosanoyl-CoA + 0.0001 hexacosenoyl-CoA + 0.0001 lauroyl-CoA + 0.0119 linolenoyl-CoA + 0.281 linoleoyl-CoA + 0.0024 myristoyl-CoA + 0.0001 nonadecanoyl-CoA + 0.4226 oleoyl-CoA + 0.0001 palmitoleoyl-CoA + 0.12 palmitoyl-CoA + 0.0001 pentadecanoyl-CoA + 0.0384 stearoyl-CoA + 0.0001 tetracosanoyl-CoA + 0.0001 tricosanoyl-CoA + 0.0001 tridecanoyl-CoA -> acyl-CoA-LD-TG2 pool (liver tissue)  (cytosol)
   Evidence: PMID 16137923

40. HMR_0547
   0.0001 (10Z)-heptadecenoyl-CoA + 0.0001 (11Z)-docosenoyl-CoA + 0.0001 (11Z)-eicosenoyl-CoA + 0.0001 (11Z,14Z)-eicosadienoyl-CoA + 0.0001 (11Z,14Z,17Z)-eicosatrienoyl-CoA + 0.0001 (13Z)-docosenoyl-CoA + 0.0001 (13Z)-eicosenoyl-CoA + 0.0001 (13Z)-octadecenoyl-CoA + 0.0001 (13Z,16Z)-docosadienoyl-CoA + 0.0001 (15Z)-tetracosenoyl-CoA + 0.0011 (4Z,7Z,10Z,13Z,16Z)-docosapentaenoyl-CoA + 0.0221 (4Z,7Z,10Z,13Z,16Z,19Z)-docosahexaenoyl-CoA + 0.0001 (5Z,8Z,11Z)-eicosatrienoyl-CoA + 0.0035 (5Z,8Z,11Z,14Z,17Z)-eicosapentaenoyl-CoA + 0.0001 (6Z,9Z)-octadecadienoyl-CoA + 0.0026 (6Z,9Z,12Z,15Z)-octadecatetraenoyl-CoA + 0.0001 (6Z,9Z,12Z,15Z,18Z)-tetracosapentaenoyl-CoA + 0.0001 (6Z,9Z,12Z,15Z,18Z,21Z)-tetracosahexaenoyl-CoA + 0.0001 (7Z)-octadecenoyl-CoA + 0.0001 (7Z)-tetradecenoyl-CoA + 0.0022 (7Z,10Z,13Z,16Z)-docosatetraenoyl-CoA + 0.0038 (7Z,10Z,13Z,16Z,19Z)-docosapentaenoyl-CoA + 0.0001 (8Z,11Z)-eicosadienoyl-CoA + 0.0001 (8Z,11Z,14Z,17Z)-eicosatetraenoyl-CoA + 0.0001 (9E)-octadecenoyl-CoA + 0.0001 (9E)-tetradecenoyl-CoA + 0.0001 (9Z,12Z,15Z,18Z)-tetracosatetraenoyl-CoA + 0.0001 (9Z,12Z,15Z,18Z,21Z)-tetracosapentaenoyl-CoA + 0.0001 10,13,16,19-docosatetraenoyl-CoA + 0.0001 10,13,16-docosatrienoyl-CoA + 0.0001 12,15,18,21-tetracosatetraenoyl-CoA + 0.0001 13,16,19-docosatrienoyl-CoA + 0.0001 5-tetradecenoyl-CoA + 0.014 7-hexadecenoyl-CoA + 0.0001 9-eicosenoyl-CoA + 0.0001 9-heptadecenoyl-CoA + 0.0264 arachidonyl-CoA + 0.0194 cis-vaccenoyl-CoA + 0.0141 dihomo-gamma-linolenoyl-CoA + 0.0001 docosanoyl-CoA + 0.0001 eicosanoyl-CoA + 0.0081 gamma-linolenoyl-CoA + 0.0001 heneicosanoyl-CoA + 0.0001 heptadecanoyl-CoA + 0.0001 hexacosanoyl-CoA + 0.0001 hexacosenoyl-CoA + 0.0001 lauroyl-CoA + 0.0023 linolenoyl-CoA + 0.278 linoleoyl-CoA + 0.003 myristoyl-CoA + 0.0001 nonadecanoyl-CoA + 0.4519 oleoyl-CoA + 0.0001 palmitoleoyl-CoA + 0.0849 palmitoyl-CoA + 0.0001 pentadecanoyl-CoA + 0.0584 stearoyl-CoA + 0.0001 tetracosanoyl-CoA + 0.0001 tricosanoyl-CoA + 0.0001 tridecanoyl-CoA -> acyl-CoA-LD-TG3 pool (liver tissue)  (cytosol)
   Evidence: PMID 16137924

41. HMR_0548
   0.0005 (10Z)-heptadecenoyl-CoA + 0.0005 (11Z)-docosenoyl-CoA + 0.0005 (11Z)-eicosenoyl-CoA + 0.0005 (11Z,14Z)-eicosadienoyl-CoA + 0.0005 (11Z,14Z,17Z)-eicosatrienoyl-CoA + 0.0005 (13Z)-docosenoyl-CoA + 0.0005 (13Z)-eicosenoyl-CoA + 0.0005 (13Z)-octadecenoyl-CoA + 0.0005 (13Z,16Z)-docosadienoyl-CoA + 0.0005 (15Z)-tetracosenoyl-CoA + 0.0039 (4Z,7Z,10Z,13Z,16Z)-docosapentaenoyl-CoA + 0.0252 (4Z,7Z,10Z,13Z,16Z,19Z)-docosahexaenoyl-CoA + 0.0005 (5Z,8Z,11Z)-eicosatrienoyl-CoA + 0.0109 (5Z,8Z,11Z,14Z,17Z)-eicosapentaenoyl-CoA + 0.0005 (6Z,9Z)-octadecadienoyl-CoA + 0.0026 (6Z,9Z,12Z,15Z)-octadecatetraenoyl-CoA + 0.0005 (6Z,9Z,12Z,15Z,18Z)-tetracosapentaenoyl-CoA + 0.0005 (6Z,9Z,12Z,15Z,18Z,21Z)-tetracosahexaenoyl-CoA + 0.0005 (7Z)-octadecenoyl-CoA + 0.0005 (7Z)-tetradecenoyl-CoA + 0.0011 (7Z,10Z,13Z,16Z)-docosatetraenoyl-CoA + 0.0056 (7Z,10Z,13Z,16Z,19Z)-docosapentaenoyl-CoA + 0.0005 (8Z,11Z)-eicosadienoyl-CoA + 0.0178 (8Z,11Z,14Z,17Z)-eicosatetraenoyl-CoA + 0.0005 (9E)-octadecenoyl-CoA + 0.0005 (9E)-tetradecenoyl-CoA + 0.0005 (9Z,12Z,15Z,18Z)-tetracosatetraenoyl-CoA + 0.0005 (9Z,12Z,15Z,18Z,21Z)-tetracosapentaenoyl-CoA + 0.0005 10,13,16,19-docosatetraenoyl-CoA + 0.0005 10,13,16-docosatrienoyl-CoA + 0.0005 12,15,18,21-tetracosatetraenoyl-CoA + 0.0005 13,16,19-docosatrienoyl-CoA + 0.0005 5-tetradecenoyl-CoA + 0.0105 7-hexadecenoyl-CoA + 0.0005 9-eicosenoyl-CoA + 0.0005 9-heptadecenoyl-CoA + 0.0709 arachidonyl-CoA + 0.0271 cis-vaccenoyl-CoA + 0.0228 dihomo-gamma-linolenoyl-CoA + 0.0005 docosanoyl-CoA + 0.0005 eicosanoyl-CoA + 0.0036 gamma-linolenoyl-CoA + 0.0005 heneicosanoyl-CoA + 0.0005 heptadecanoyl-CoA + 0.0005 hexacosanoyl-CoA + 0.0005 hexacosenoyl-CoA + 0.0005 lauroyl-CoA + 0.0047 linolenoyl-CoA + 0.2479 linoleoyl-CoA + 0.0054 myristoyl-CoA + 0.0005 nonadecanoyl-CoA + 0.1143 oleoyl-CoA + 0.0005 palmitoleoyl-CoA + 0.2781 palmitoyl-CoA + 0.0005 pentadecanoyl-CoA + 0.1271 stearoyl-CoA + 0.0005 tetracosanoyl-CoA + 0.0005 tricosanoyl-CoA + 0.0005 tridecanoyl-CoA -> acyl-CoA-LD-PC pool (liver tissue)  (cytosol)
   Evidence: PMID 16137925

42. HMR_0549
   0.0005 (10Z)-heptadecenoyl-CoA + 0.0005 (11Z)-docosenoyl-CoA + 0.0005 (11Z)-eicosenoyl-CoA + 0.0005 (11Z,14Z)-eicosadienoyl-CoA + 0.0005 (11Z,14Z,17Z)-eicosatrienoyl-CoA + 0.0005 (13Z)-docosenoyl-CoA + 0.0005 (13Z)-eicosenoyl-CoA + 0.0005 (13Z)-octadecenoyl-CoA + 0.0005 (13Z,16Z)-docosadienoyl-CoA + 0.0005 (15Z)-tetracosenoyl-CoA + 0.0052 (4Z,7Z,10Z,13Z,16Z)-docosapentaenoyl-CoA + 0.0459 (4Z,7Z,10Z,13Z,16Z,19Z)-docosahexaenoyl-CoA + 0.0005 (5Z,8Z,11Z)-eicosatrienoyl-CoA + 0.0221 (5Z,8Z,11Z,14Z,17Z)-eicosapentaenoyl-CoA + 0.0005 (6Z,9Z)-octadecadienoyl-CoA + 0.0025 (6Z,9Z,12Z,15Z)-octadecatetraenoyl-CoA + 0.0005 (6Z,9Z,12Z,15Z,18Z)-tetracosapentaenoyl-CoA + 0.0005 (6Z,9Z,12Z,15Z,18Z,21Z)-tetracosahexaenoyl-CoA + 0.0005 (7Z)-octadecenoyl-CoA + 0.0005 (7Z)-tetradecenoyl-CoA + 0.0007 (7Z,10Z,13Z,16Z)-docosatetraenoyl-CoA + 0.0067 (7Z,10Z,13Z,16Z,19Z)-docosapentaenoyl-CoA + 0.0005 (8Z,11Z)-eicosadienoyl-CoA + 0.0163 (8Z,11Z,14Z,17Z)-eicosatetraenoyl-CoA + 0.0005 (9E)-octadecenoyl-CoA + 0.0005 (9E)-tetradecenoyl-CoA + 0.0005 (9Z,12Z,15Z,18Z)-tetracosatetraenoyl-CoA + 0.0005 (9Z,12Z,15Z,18Z,21Z)-tetracosapentaenoyl-CoA + 0.0005 10,13,16,19-docosatetraenoyl-CoA + 0.0005 10,13,16-docosatrienoyl-CoA + 0.0005 12,15,18,21-tetracosatetraenoyl-CoA + 0.0005 13,16,19-docosatrienoyl-CoA + 0.0005 5-tetradecenoyl-CoA + 0.0327 7-hexadecenoyl-CoA + 0.0005 9-eicosenoyl-CoA + 0.0005 9-heptadecenoyl-CoA + 0.2125 arachidonyl-CoA + 0.0285 cis-vaccenoyl-CoA + 0.0411 dihomo-gamma-linolenoyl-CoA + 0.0005 docosanoyl-CoA + 0.0005 eicosanoyl-CoA + 0.0011 gamma-linolenoyl-CoA + 0.0005 heneicosanoyl-CoA + 0.0005 heptadecanoyl-CoA + 0.0005 hexacosanoyl-CoA + 0.0005 hexacosenoyl-CoA + 0.0005 lauroyl-CoA + 0.0166 linolenoyl-CoA + 0.1312 linoleoyl-CoA + 0.0319 myristoyl-CoA + 0.0005 nonadecanoyl-CoA + 0.0619 oleoyl-CoA + 0.0005 palmitoleoyl-CoA + 0.1243 palmitoyl-CoA + 0.0005 pentadecanoyl-CoA + 0.1983 stearoyl-CoA + 0.0005 tetracosanoyl-CoA + 0.0005 tricosanoyl-CoA + 0.0005 tridecanoyl-CoA -> acyl-CoA-LD-PE pool (liver tissue)  (cytosol)
   Evidence: PMID 16137926

43. HMR_0550
   0.0005 (10Z)-heptadecenoyl-CoA + 0.0005 (11Z)-docosenoyl-CoA + 0.0005 (11Z)-eicosenoyl-CoA + 0.0005 (11Z,14Z)-eicosadienoyl-CoA + 0.0005 (11Z,14Z,17Z)-eicosatrienoyl-CoA + 0.0005 (13Z)-docosenoyl-CoA + 0.0005 (13Z)-eicosenoyl-CoA + 0.0005 (13Z)-octadecenoyl-CoA + 0.0005 (13Z,16Z)-docosadienoyl-CoA + 0.0005 (15Z)-tetracosenoyl-CoA + 0.0055 (4Z,7Z,10Z,13Z,16Z)-docosapentaenoyl-CoA + 0.0931 (4Z,7Z,10Z,13Z,16Z,19Z)-docosahexaenoyl-CoA + 0.0005 (5Z,8Z,11Z)-eicosatrienoyl-CoA + 0.0286 (5Z,8Z,11Z,14Z,17Z)-eicosapentaenoyl-CoA + 0.0005 (6Z,9Z)-octadecadienoyl-CoA + 0.0025 (6Z,9Z,12Z,15Z)-octadecatetraenoyl-CoA + 0.0005 (6Z,9Z,12Z,15Z,18Z)-tetracosapentaenoyl-CoA + 0.0005 (6Z,9Z,12Z,15Z,18Z,21Z)-tetracosahexaenoyl-CoA + 0.0005 (7Z)-octadecenoyl-CoA + 0.0005 (7Z)-tetradecenoyl-CoA + 0.0043 (7Z,10Z,13Z,16Z)-docosatetraenoyl-CoA + 0.0329 (7Z,10Z,13Z,16Z,19Z)-docosapentaenoyl-CoA + 0.0005 (8Z,11Z)-eicosadienoyl-CoA + 0.0174 (8Z,11Z,14Z,17Z)-eicosatetraenoyl-CoA + 0.0005 (9E)-octadecenoyl-CoA + 0.0005 (9E)-tetradecenoyl-CoA + 0.0005 (9Z,12Z,15Z,18Z)-tetracosatetraenoyl-CoA + 0.0005 (9Z,12Z,15Z,18Z,21Z)-tetracosapentaenoyl-CoA + 0.0005 10,13,16,19-docosatetraenoyl-CoA + 0.0005 10,13,16-docosatrienoyl-CoA + 0.0005 12,15,18,21-tetracosatetraenoyl-CoA + 0.0005 13,16,19-docosatrienoyl-CoA + 0.0005 5-tetradecenoyl-CoA + 0.0058 7-hexadecenoyl-CoA + 0.0005 9-eicosenoyl-CoA + 0.0005 9-heptadecenoyl-CoA + 0.2005 arachidonyl-CoA + 0.0131 cis-vaccenoyl-CoA + 0.0089 dihomo-gamma-linolenoyl-CoA + 0.0005 docosanoyl-CoA + 0.0005 eicosanoyl-CoA + 0.0011 gamma-linolenoyl-CoA + 0.0005 heneicosanoyl-CoA + 0.0005 heptadecanoyl-CoA + 0.0005 hexacosanoyl-CoA + 0.0005 hexacosenoyl-CoA + 0.0005 lauroyl-CoA + 0.0035 linolenoyl-CoA + 0.0177 linoleoyl-CoA + 0.0055 myristoyl-CoA + 0.0005 nonadecanoyl-CoA + 0.0323 oleoyl-CoA + 0.0005 palmitoleoyl-CoA + 0.0337 palmitoyl-CoA + 0.0005 pentadecanoyl-CoA + 0.4731 stearoyl-CoA + 0.0005 tetracosanoyl-CoA + 0.0005 tricosanoyl-CoA + 0.0005 tridecanoyl-CoA -> acyl-CoA-LD-PS pool (liver tissue)  (cytosol)
   Evidence: PMID 16137927

44. HMR_0551
   0.0005 (10Z)-heptadecenoyl-CoA + 0.0005 (11Z)-docosenoyl-CoA + 0.0005 (11Z)-eicosenoyl-CoA + 0.0005 (11Z,14Z)-eicosadienoyl-CoA + 0.0005 (11Z,14Z,17Z)-eicosatrienoyl-CoA + 0.0005 (13Z)-docosenoyl-CoA + 0.0005 (13Z)-eicosenoyl-CoA + 0.0005 (13Z)-octadecenoyl-CoA + 0.0005 (13Z,16Z)-docosadienoyl-CoA + 0.0005 (15Z)-tetracosenoyl-CoA + 0.0124 (4Z,7Z,10Z,13Z,16Z)-docosapentaenoyl-CoA + 0.0269 (4Z,7Z,10Z,13Z,16Z,19Z)-docosahexaenoyl-CoA + 0.0005 (5Z,8Z,11Z)-eicosatrienoyl-CoA + 0.0043 (5Z,8Z,11Z,14Z,17Z)-eicosapentaenoyl-CoA + 0.0005 (6Z,9Z)-octadecadienoyl-CoA + 0.0027 (6Z,9Z,12Z,15Z)-octadecatetraenoyl-CoA + 0.0005 (6Z,9Z,12Z,15Z,18Z)-tetracosapentaenoyl-CoA + 0.0005 (6Z,9Z,12Z,15Z,18Z,21Z)-tetracosahexaenoyl-CoA + 0.0005 (7Z)-octadecenoyl-CoA + 0.0005 (7Z)-tetradecenoyl-CoA + 0.0031 (7Z,10Z,13Z,16Z)-docosatetraenoyl-CoA + 0.0101 (7Z,10Z,13Z,16Z,19Z)-docosapentaenoyl-CoA + 0.0005 (8Z,11Z)-eicosadienoyl-CoA + 0.0179 (8Z,11Z,14Z,17Z)-eicosatetraenoyl-CoA + 0.0005 (9E)-octadecenoyl-CoA + 0.0005 (9E)-tetradecenoyl-CoA + 0.0005 (9Z,12Z,15Z,18Z)-tetracosatetraenoyl-CoA + 0.0005 (9Z,12Z,15Z,18Z,21Z)-tetracosapentaenoyl-CoA + 0.0005 10,13,16,19-docosatetraenoyl-CoA + 0.0005 10,13,16-docosatrienoyl-CoA + 0.0005 12,15,18,21-tetracosatetraenoyl-CoA + 0.0005 13,16,19-docosatrienoyl-CoA + 0.0005 5-tetradecenoyl-CoA + 0.0053 7-hexadecenoyl-CoA + 0.0005 9-eicosenoyl-CoA + 0.0005 9-heptadecenoyl-CoA + 0.2118 arachidonyl-CoA + 0.0266 cis-vaccenoyl-CoA + 0.0228 dihomo-gamma-linolenoyl-CoA + 0.0005 docosanoyl-CoA + 0.0005 eicosanoyl-CoA + 0.0012 gamma-linolenoyl-CoA + 0.0005 heneicosanoyl-CoA + 0.0005 heptadecanoyl-CoA + 0.0005 hexacosanoyl-CoA + 0.0005 hexacosenoyl-CoA + 0.0005 lauroyl-CoA + 0.0019 linolenoyl-CoA + 0.0678 linoleoyl-CoA + 0.0056 myristoyl-CoA + 0.0005 nonadecanoyl-CoA + 0.136 oleoyl-CoA + 0.0005 palmitoleoyl-CoA + 0.0678 palmitoyl-CoA + 0.0005 pentadecanoyl-CoA + 0.3553 stearoyl-CoA + 0.0005 tetracosanoyl-CoA + 0.0005 tricosanoyl-CoA + 0.0005 tridecanoyl-CoA -> acyl-CoA-LD-PI pool (liver tissue)  (cytosol)
   Evidence: PMID 16137928

45. HMR_0552
   0.002 (10Z)-heptadecenoyl-CoA + 0.002 (11Z)-docosenoyl-CoA + 0.002 (11Z)-eicosenoyl-CoA + 0.002 (11Z,14Z)-eicosadienoyl-CoA + 0.002 (11Z,14Z,17Z)-eicosatrienoyl-CoA + 0.002 (13Z)-docosenoyl-CoA + 0.002 (13Z)-eicosenoyl-CoA + 0.002 (13Z)-octadecenoyl-CoA + 0.002 (13Z,16Z)-docosadienoyl-CoA + 0.002 (15Z)-tetracosenoyl-CoA + 0.002 (4Z,7Z,10Z,13Z,16Z)-docosapentaenoyl-CoA + 0.003 (4Z,7Z,10Z,13Z,16Z,19Z)-docosahexaenoyl-CoA + 0.002 (5Z,8Z,11Z)-eicosatrienoyl-CoA + 0.0068 (5Z,8Z,11Z,14Z,17Z)-eicosapentaenoyl-CoA + 0.002 (6Z,9Z)-octadecadienoyl-CoA + 0.002 (6Z,9Z,12Z,15Z)-octadecatetraenoyl-CoA + 0.002 (6Z,9Z,12Z,15Z,18Z)-tetracosapentaenoyl-CoA + 0.002 (6Z,9Z,12Z,15Z,18Z,21Z)-tetracosahexaenoyl-CoA + 0.002 (7Z)-octadecenoyl-CoA + 0.002 (7Z)-tetradecenoyl-CoA + 0.002 (7Z,10Z,13Z,16Z)-docosatetraenoyl-CoA + 0.002 (7Z,10Z,13Z,16Z,19Z)-docosapentaenoyl-CoA + 0.002 (8Z,11Z)-eicosadienoyl-CoA + 0.002 (8Z,11Z,14Z,17Z)-eicosatetraenoyl-CoA + 0.002 (9E)-octadecenoyl-CoA + 0.002 (9E)-tetradecenoyl-CoA + 0.002 (9Z,12Z,15Z,18Z)-tetracosatetraenoyl-CoA + 0.002 (9Z,12Z,15Z,18Z,21Z)-tetracosapentaenoyl-CoA + 0.002 10,13,16,19-docosatetraenoyl-CoA + 0.002 10,13,16-docosatrienoyl-CoA + 0.002 12,15,18,21-tetracosatetraenoyl-CoA + 0.002 13,16,19-docosatrienoyl-CoA + 0.002 5-tetradecenoyl-CoA + 0.0358 7-hexadecenoyl-CoA + 0.002 9-eicosenoyl-CoA + 0.002 9-heptadecenoyl-CoA + 0.0136 arachidonyl-CoA + 0.0453 cis-vaccenoyl-CoA + 0.002 dihomo-gamma-linolenoyl-CoA + 0.002 docosanoyl-CoA + 0.002 eicosanoyl-CoA + 0.002 gamma-linolenoyl-CoA + 0.002 heneicosanoyl-CoA + 0.002 heptadecanoyl-CoA + 0.002 hexacosanoyl-CoA + 0.002 hexacosenoyl-CoA + 0.002 lauroyl-CoA + 0.0075 linolenoyl-CoA + 0.025 linoleoyl-CoA + 0.011 myristoyl-CoA + 0.002 nonadecanoyl-CoA + 0.061 oleoyl-CoA + 0.002 palmitoleoyl-CoA + 0.557 palmitoyl-CoA + 0.002 pentadecanoyl-CoA + 0.138 stearoyl-CoA + 0.002 tetracosanoyl-CoA + 0.002 tricosanoyl-CoA + 0.002 tridecanoyl-CoA -> acyl-CoA-LD-SM pool (liver tissue)  (cytosol)
   Evidence: PMID 16137929

46. HMR_0553
   0.0001 (10Z)-heptadecenoyl-CoA + 0.0001 (11Z)-docosenoyl-CoA + 0.0001 (11Z)-eicosenoyl-CoA + 0.0001 (11Z,14Z)-eicosadienoyl-CoA + 0.0001 (11Z,14Z,17Z)-eicosatrienoyl-CoA + 0.0001 (13Z)-docosenoyl-CoA + 0.0001 (13Z)-eicosenoyl-CoA + 0.0001 (13Z)-octadecenoyl-CoA + 0.0001 (13Z,16Z)-docosadienoyl-CoA + 0.0001 (15Z)-tetracosenoyl-CoA + 0.0016 (4Z,7Z,10Z,13Z,16Z)-docosapentaenoyl-CoA + 0.0081 (4Z,7Z,10Z,13Z,16Z,19Z)-docosahexaenoyl-CoA + 0.0001 (5Z,8Z,11Z)-eicosatrienoyl-CoA + 0.0003 (5Z,8Z,11Z,14Z,17Z)-eicosapentaenoyl-CoA + 0.0001 (6Z,9Z)-octadecadienoyl-CoA + 0.0025 (6Z,9Z,12Z,15Z)-octadecatetraenoyl-CoA + 0.0001 (6Z,9Z,12Z,15Z,18Z)-tetracosapentaenoyl-CoA + 0.0001 (6Z,9Z,12Z,15Z,18Z,21Z)-tetracosahexaenoyl-CoA + 0.0001 (7Z)-octadecenoyl-CoA + 0.0001 (7Z)-tetradecenoyl-CoA + 0.0032 (7Z,10Z,13Z,16Z)-docosatetraenoyl-CoA + 0.0018 (7Z,10Z,13Z,16Z,19Z)-docosapentaenoyl-CoA + 0.0001 (8Z,11Z)-eicosadienoyl-CoA + 0.0001 (8Z,11Z,14Z,17Z)-eicosatetraenoyl-CoA + 0.0001 (9E)-octadecenoyl-CoA + 0.0001 (9E)-tetradecenoyl-CoA + 0.0001 (9Z,12Z,15Z,18Z)-tetracosatetraenoyl-CoA + 0.0001 (9Z,12Z,15Z,18Z,21Z)-tetracosapentaenoyl-CoA + 0.0001 10,13,16,19-docosatetraenoyl-CoA + 0.0001 10,13,16-docosatrienoyl-CoA + 0.0001 12,15,18,21-tetracosatetraenoyl-CoA + 0.0001 13,16,19-docosatrienoyl-CoA + 0.0001 5-tetradecenoyl-CoA + 0.0229 7-hexadecenoyl-CoA + 0.0001 9-eicosenoyl-CoA + 0.0001 9-heptadecenoyl-CoA + 0.0521 arachidonyl-CoA + 0.0217 cis-vaccenoyl-CoA + 0.0023 dihomo-gamma-linolenoyl-CoA + 0.0001 docosanoyl-CoA + 0.0001 eicosanoyl-CoA + 0.003 gamma-linolenoyl-CoA + 0.0001 heneicosanoyl-CoA + 0.0001 heptadecanoyl-CoA + 0.0001 hexacosanoyl-CoA + 0.0001 hexacosenoyl-CoA + 0.0001 lauroyl-CoA + 0.0119 linolenoyl-CoA + 0.281 linoleoyl-CoA + 0.0024 myristoyl-CoA + 0.0001 nonadecanoyl-CoA + 0.4226 oleoyl-CoA + 0.0001 palmitoleoyl-CoA + 0.12 palmitoyl-CoA + 0.0001 pentadecanoyl-CoA + 0.0384 stearoyl-CoA + 0.0001 tetracosanoyl-CoA + 0.0001 tricosanoyl-CoA + 0.0001 tridecanoyl-CoA -> acyl-CoA-bile-PC pool  (cytosol)
   Evidence: PMID 3111757

47. cholesterol-ester pool formation and breakdown (HMR_10038)
   cholesterol-ester pool <-> 0.0004 cholesterol-ester-10,13,16,19-docosa + 0.0004 cholesterol-ester-10,13,16-docosa + 0.0004 cholesterol-ester-10-hepta + 0.0004 cholesterol-ester-11,14,17-eico + 0.0004 cholesterol-ester-11,14-eicosa + 0.0004 cholesterol-ester-11-docose + 0.0004 cholesterol-ester-11-eico + 0.0004 cholesterol-ester-12,15,18,21-tetracosa + 0.0004 cholesterol-ester-13,16,19-doco + 0.0004 cholesterol-ester-13,16-docosa + 0.0004 cholesterol-ester-13-docose + 0.0004 cholesterol-ester-13-eicose + 0.0004 cholesterol-ester-13-octade + 0.0004 cholesterol-ester-15-tetra + 0.0278 cholesterol-ester-4,7,10,13,16,19-doco + 0.0038 cholesterol-ester-4,7,10,13,16-docosa + 0.0116 cholesterol-ester-5,8,11,14,17-eico + 0.0004 cholesterol-ester-5,8,11-eico + 0.0004 cholesterol-ester-5-tetra + 0.0004 cholesterol-ester-6,9,12,15,18,21-tetra + 0.0004 cholesterol-ester-6,9,12,15,18-tetraco + 0.0025 cholesterol-ester-6,9,12,15-octa + 0.0004 cholesterol-ester-6,9-octa + 0.0059 cholesterol-ester-7,10,13,16,19-docosa + 0.0014 cholesterol-ester-7,10,13,16-docosa + 0.0004 cholesterol-ester-7-hexa + 0.0004 cholesterol-ester-7-octade + 0.0004 cholesterol-ester-7-tetrade + 0.0115 cholesterol-ester-8,11,14,17-eico + 0.0004 cholesterol-ester-8,11-eico + 0.0004 cholesterol-ester-9,12,15,18,21-tetra + 0.0004 cholesterol-ester-9,12,15,18-tetraco + 0.0004 cholesterol-ester-9-eicose + 0.0004 cholesterol-ester-9-heptade + 0.0004 cholesterol-ester-9-octa + 0.0004 cholesterol-ester-9-tetrade + 0.1083 cholesterol-ester-arach + 0.025 cholesterol-ester-cis-vac + 0.0215 cholesterol-ester-dihomo-gamma + 0.0004 cholesterol-ester-docosa + 0.0004 cholesterol-ester-eico + 0.0029 cholesterol-ester-gamma-lin + 0.0004 cholesterol-ester-heneico + 0.0004 cholesterol-ester-hepta + 0.0004 cholesterol-ester-hexacosa + 0.0004 cholesterol-ester-hexecose + 0.0004 cholesterol-ester-laur + 0.1915 cholesterol-ester-lin + 0.0084 cholesterol-ester-linolen + 0.0133 cholesterol-ester-myrist + 0.0004 cholesterol-ester-nanode + 0.1545 cholesterol-ester-ol + 0.222 cholesterol-ester-palm + 0.0219 cholesterol-ester-palmn + 0.0004 cholesterol-ester-penta + 0.1498 cholesterol-ester-stea + 0.0004 cholesterol-ester-tetraco + 0.0004 cholesterol-ester-trico + 0.0004 cholesterol-ester-tridec  (endoplasmic reticulum)

48. HMR_0031
   0.19 1,2-diacylglycerol-LD-TAG pool + 0.0014 1-acyl-PE pool + 0.0024 1-radyl-2-acyl-sn-glycero-3-phosphocholine + 0.0006 2-lysolecithin pool + 0.005 cholesterol + 0.34 cholesterol-ester pool + 0.0008 O-1-alk-1-enyl-2-acyl-sn-glycero-3-phosphoethanolamine + 0.0092 PC-LD pool + 0.0034 PE-LD pool + 0.0016 PI pool + 0.0002 PS-LD pool + 0.0004 SM pool + 0.44 TAG-LD pool + 0.005 fatty acid pool -> lipid droplet  (cytosol)
   Genes: PLIN2 or CIDEA or PLIN1 or PLIN3 or ENSPPAG00000031326 or FITM1 or FITM2 or BSCL2

49. HMR_0032
   lipid droplet -> 0.19 1,2-diacylglycerol-LD-TAG pool + 0.0014 1-acyl-PE pool + 0.0024 1-radyl-2-acyl-sn-glycero-3-phosphocholine + 0.0006 2-lysolecithin pool + 0.005 cholesterol + 0.34 cholesterol-ester pool + 0.0008 O-1-alk-1-enyl-2-acyl-sn-glycero-3-phosphoethanolamine + 0.0092 PC-LD pool + 0.0034 PE-LD pool + 0.0016 PI pool + 0.0002 PS-LD pool + 0.0004 SM pool + 0.44 TAG-LD pool + 0.005 fatty acid pool  (cytosol)
   Genes: PRKACG or PRKACA or PPP1CA or PPP1CB or PPP1CC or PRKACB or FABP4